Tryptophan metabolism in Mus musculus
Subsystem of 10090 (GEMsforTrophicLevels), a genome-scale metabolic model of Mus musculus. It holds 19 reactions and 23 genes.

1. HMR_3164, EC 4.2.1.17
   crotonyl-CoA + H2O => (S)-3-hydroxybutyryl-CoA  (mitochondria)
   Genes: Ehhadh and Echs1 and Hadha
   Evidence: PMID 1735445, 8012501, 8188243, 13295248

2. HMR_3166, EC 1.1.1.35, 1.1.1.211
   (S)-3-hydroxybutyryl-CoA + NAD+ => acetoacetyl-CoA + H+ + NADH  (mitochondria)
   Genes: Hsd17b10 and Hadha and Hadh
   Evidence: PMID 10231530, 10329704, 1651711, 1735445, 6773478, 7150615, 8188243, 8687463, 9553139

3. HMR_3885, EC 2.3.1.9
   acetoacetyl-CoA + CoA <=> 2 acetyl-CoA  (mitochondria)
   Genes: Acat1
   Evidence: PMID 10064897, 10806397, 1121274, 11330060, 15733928, 1679347, 16927236, 17236799, 1735445, 1979337, 3194209, 6131897, 6378901, 7911016, 8241273, 3709573

4. HMR_4250
   2-amino-3-carboxymuconate semialdehyde => H+ + H2O + quinolinate  (cytosol)

5. HMR_8091, EC 4.1.1.28
   3-hydroxy-L-kynurenine + H+ => 3-hydroxykynurenamine + CO2  (cytosol)
   Genes: Ddc

6. HMR_8092, EC 1.4.3.4
   3-hydroxykynurenamine + O2 => 4,8-dihydroxyquinoline + H+ + H2O2 + NH3  (cytosol)
   Genes: Maoa or Maob

7. HMR_8563, EC 1.2.1.4, 1.2.1.5
   H2O + indole-3-acetaldehyde + NAD+ => 2 H+ + indoleacetate + NADH  (mitochondria)
   Genes: Aldh2 or Aldh1b1 or Aldh7a1

8. HMR_8564, EC 2.6.1.7
   AKG + kynurenine => 4-(2-aminophenyl)-2,4-dioxobutanoate + glutamate  (cytosol)
   Genes: Kyat1 or Kyat3 or Aadat

9. HMR_8565
   4-(2-aminophenyl)-2,4-dioxobutanoate => 4-hydroxy-2-quinolinecarboxylic acid + H2O  (cytosol)

10. HMR_8566, EC 1.14.14.1
   H+ + melatonin + NADPH + O2 => 6-hydroxymelatonin + H2O + NADP+  (cytosol)
   Genes: Cyp1b1 or Cyp1a2 or Cyp1a1

11. RE2426 (RE2426C), EC 3.4.21.59
   H2O + melatonin <=> 6-hydroxymelatonin + 2 H+  (cytosol)
   Evidence: PMID 12044950

12. Kynurenine-Oxoglutarate Transaminase (RE1233M), EC 2.6.1.7
   AKG + kynurenine <=> glutamate + H2O + 4-hydroxy-2-quinolinecarboxylic acid  (mitochondria)
   Genes: Kyat3 or Aadat
   Evidence: PMID 10756023

13. Kynurenine-Oxoglutarate Transaminase (RE2349M), EC 2.6.1.7
   AKG + 3-hydroxy-L-kynurenine <=> glutamate + H2O + xanthurenate  (mitochondria)
   Genes: Aadat
   Evidence: PMID 10559215, 8908429

14. Alcohol Dehydrogenase (RE1711M), EC 1.1.1.1
   NADP+ + 5-hydroxytryptophol <=> H+ + NADPH + 5-hydroxyindoleacetaldehyde  (mitochondria)
   Genes: Adhfe1
   Evidence: PMID 10336614

15. 5-Hydroxyindoleacetaldehyde:NAD+ Oxidoreductase, Mitochondrial (5HOXINDACTOXm), EC 1.5.1.12
   H2O + NAD+ + 5-hydroxyindoleacetaldehyde => 2 H+ + NADH + 5-hydroxyindoleacetate  (mitochondria)
   Genes: Aldh4a1 or Aldh2 or Aldh1b1
   Evidence: PMID 11306106

16. RE2439 (RE2439C), EC 2.5.1.18
   4 H+ + 3 melatonin + 4 O2- => 3 formyl-N-acetyl-5-methoxykynurenamine + 2 H2O  (cytosol)
   Evidence: PMID 12044950

17. Glutathione Transferase (RE2443M), EC 2.5.1.18
   GSH + 3-hydroxykynurenine-O-beta-D-glucoside <=> H2O + glutathionyl-3-hydroxykynurenine glucoside  (mitochondria)
   Genes: Mgst1 or Gstz1 or Gstk1
   Evidence: PMID 10409626

18. RE2601C, EC 3.4.15.1
   H2O + melatonin <=> H+ + melatonin radical  (cytosol)
   Evidence: PMID 12044950

19. RE2746C
   melatonin radical => cyclic-3-hydroxymelatonin + H+  (cytosol)
   Evidence: PMID 12044950